Menaquinone biosynthesis in Thermococcus barossii

Class: Quinol/quinone metabolism. Proteins placed by automatic annotation (unreviewed entries).

Other members. Genes: A3L01_07425 (A0A2Z2MTC0)
